# Streptococcus lutetiensis NCTC8738

Carbohydrate-active enzymes of this genome, by CAZy family (locus or protein name [GenBank protein]).
Taxonomy ID: 150055
Lineage: cellular organisms; Bacteria; Bacillati; Bacillota; Bacilli; Lactobacillales; Streptococcaceae; Streptococcus
Glycoside Hydrolases (GH) in 36 proteins; GlycosylTransferases (GT) in 33 proteins; Polysaccharide Lyases (PL) in 1 proteins; Carbohydrate Esterases (CE) in 1 proteins; Carbohydrate-Binding Modules (CBM) in 8 proteins

GH1 (9): NCTC8738_01193 (Bgla3_1) (fragment) [SQF42409.1]; NCTC8738_00892 (BglC) [SQF42110.1]; NCTC8738_00210 (GmuD) [SQF41469.1]; NCTC8738_00232 (Lacg1) [SQF41491.1]; NCTC8738_01194 (Bgla3_2) (fragment) [SQF42410.1]; NCTC8738_00875 (Bgla2_1) (fragment) [SQF42093.1]; NCTC8738_01207 (Bgla4) [SQF42423.1]; NCTC8738_00236 (LacG) [SQF41495.1]; NCTC8738_00876 (Bgla2_2) (fragment) [SQF42094.1]
GH5 (1): NCTC8738_00214 (GmuG) (fragment) [SQF41473.1]
GH13 (4): NCTC8738_00249 (YcjM) [SQF41508.1]; NCTC8738_00250 (Dexb.1) [SQF41509.1]; NCTC8738_01613 (Amye_2) (fragment) [SQF42788.1]; NCTC8738_00955 [SQF42172.1]
GH16 (2): NCTC8738_01948 (BglS) [SQF43120.1]; NCTC8738_01941 (Licb_2) (fragment) [SQF43113.1]
GH23 (2): NCTC8738_00952 [SQF42169.1]; NCTC8738_01098 (IaP) (fragment) [SQF42315.1]
GH25 (2): NCTC8738_01539 [SQF42715.1]; NCTC8738_01353 (AcM) [SQF42563.1]
GH32 (3): NCTC8738_00206 (Scrb_1) [SQF41465.1]; NCTC8738_01717 (SacA) [SQF42890.1]; NCTC8738_01794 (Scrb_2) [SQF42967.1]
GH35 (1): NCTC8738_00406 (BgA) [SQF41651.1]
GH36 (1): NCTC8738_00245 (RafA) [SQF41504.1]
GH53+CBM61 (1): NCTC8738_00243 (GanB) (fragment) [SQF41502.1]
GH73 (3): NCTC8738_01293 [SQF42508.1]; NCTC8738_01500 [SQF42677.1]; NCTC8738_00293 (LytG) [SQF41546.1]
GH77 (1): NCTC8738_01382 (MalQ) [SQF42592.1]
GH94 (2): NCTC8738_01946 [SQF43118.1]; NCTC8738_01947 [SQF43119.1]
GHnc (2): NCTC8738_02086 (IsaA) [SQF43256.1]; NCTC8738_01021 [SQF42238.1]
GT2 (13): NCTC8738_01364 (IcaA) [SQF42574.1]; NCTC8738_00925 (PgaC) [SQF42142.1]; NCTC8738_01355 (Yfdh_2) [SQF42565.1]; NCTC8738_00829 [SQF42051.1]; NCTC8738_00832 (Yfdh_1) [SQF42054.1]; NCTC8738_00380 (BcsA) [SQF41625.1]; NCTC8738_01367 (Kfoc_5) [SQF42577.1]; NCTC8738_00933 (Kfoc_2) [SQF42150.1]; NCTC8738_01359 (Kfoc_3) [SQF42569.1]; NCTC8738_00830 [SQF42052.1]; NCTC8738_01370 (Kfoc_6) [SQF42580.1]; NCTC8738_01360 (Kfoc_4) [SQF42570.1]; NCTC8738_00379 [SQF41624.1]
GT4 (6): NCTC8738_01371 [SQF42581.1]; NCTC8738_01592 (MgtA) [SQF42767.1]; NCTC8738_01357 [SQF42567.1]; NCTC8738_00919 (TagE) [SQF42136.1]; NCTC8738_01593 (MfpsA) [SQF42768.1]; NCTC8738_01356 [SQF42566.1]
GT8 (1): NCTC8738_00920 [SQF42137.1]
GT28 (1): NCTC8738_00530 (MurG) [SQF41759.1]
GT35 (1): NCTC8738_01381 (Malp_1) [SQF42591.1]
GT51 (3): NCTC8738_00436 (Pona_2) [SQF41680.1]; NCTC8738_00176 (Pona_1) [SQF41437.1]; NCTC8738_00138 (PbpD) [SQF41400.1]
GT101+GT2 (1): NCTC8738_00932 (Kfoc_1) [SQF42149.1]
GT113 (1): NCTC8738_00926 [SQF42143.1]
GT119 (2): NCTC8738_01535 (FtsW) [SQF42711.1]; NCTC8738_01488 (RodA) [SQF42666.1]
GT125 (1): NCTC8738_00592 [SQF41819.1]
GT130 (1): NCTC8738_00831 [SQF42053.1]
GTnc (1): NCTC8738_01365 [SQF42575.1]
PL9 (1): NCTC8738_01587 (PelL) (fragment) [SQF42763.1]
CE9 (1): NCTC8738_00411 (NagA) [SQF41656.1]
CBM26+GH13 (1): NCTC8738_01612 (Amye_1) (fragment) [SQF42787.1]
CBM41+CBM41 (1): NCTC8738_01472 (fragment) [SQF42651.1]
CBM41+CBM48+GH13 (1): NCTC8738_01471 (AmyX) (fragment) [SQF42650.1]
CBM50 (2): NCTC8738_01873 [SQF43046.1]; NCTC8738_02087 (YocH) [SQF43257.1]
CBM107 (1): NCTC8738_01589 (fragment) [SQF42765.1]